Prostaglandin biosynthesis in Ancylostoma ceylanicum

Class: Lipid metabolism. Proteins placed by automatic annotation (unreviewed entries).

Member: prostaglandin-E synthase (EC 5.3.99.3). Genes: Acey_s0132.g1682 (Y032_0132g1682, A0A016T6G6)
  prostaglandin H2 = prostaglandin E2 [RHEA:12893]
  prostaglandin H2 = (12S)-hydroxy-(5Z,8E,10E)-heptadecatrienoate + malonaldehyde [RHEA:48644]
